MapMan bin: Cell wall organisation > hemicellulose > xylan > biosynthesis
Species: Trifolium pratense
Database: MapMan bin assignment (PLAZA 5.0)
Identifier: 21.2.2.1
Parent bin: Cell wall organisation > hemicellulose > xylan
Child terms with annotated genes: Cell wall organisation > hemicellulose > xylan > biosynthesis > galacturonosyltransferase (9); Cell wall organisation > hemicellulose > xylan > biosynthesis > glucuronosyltransferase activities (7); Cell wall organisation > hemicellulose > xylan > biosynthesis > xylosyltransferase activities (7)

Cell wall organisation > hemicellulose > xylan > biosynthesis > galacturonosyltransferase (9):
TPR.G13304 TPR.G15764 TPR.G23216 TPR.G23141 TPR.G28131 TPR.G17331 TPR.G14844 TPR.G32583 TPR.G12373

Cell wall organisation > hemicellulose > xylan > biosynthesis > glucuronosyltransferase activities (7):
- TPR.G33169
- TPR.G28596
- TPR.G33322
- TPR.G3760
- TPR.G34647
- TPR.G21038
- TPR.G6089

Cell wall organisation > hemicellulose > xylan > biosynthesis > xylosyltransferase activities (7):
- TPR.G26871
- TPR.G12872
- TPR.G12463
- TPR.G14589
- TPR.G36975
- TPR.G1361
- TPR.G12789
